A KEGG organism pathway
Organism: Candidatus Hamiltonella defensa (Acyrthosiphon pisum) (Prokaryotes > Bacteria > Enterobacteria > Williamhamiltonella)
The steps and any description are KEGG's general ones. This genome's genes are matched to them by orthology.

## Reactions
- [Dihydrolipoyllysine-residue succinyltransferase] S-glutaryldihydrolipoyllysine => Glutaryl-CoA. Glutaryl-CoA + Enzyme N6-(dihydrolipoyl)lysine <=> CoA + [Dihydrolipoyllysine-residue succinyltransferase] S-glutaryldihydrolipoyllysine (R02571, EC 2.3.1.61). Catalysed by 2-oxoglutarate dehydrogenase E2 component (dihydrolipoamide succinyltransferase): sucB (HDEF_1888).
- Enzyme N6-(dihydrolipoyl)lysine => Enzyme N6-(lipoyl)lysine. Enzyme N6-(dihydrolipoyl)lysine + NAD+ <=> Enzyme N6-(lipoyl)lysine + NADH + H+ (R07618, EC 1.8.1.4). Catalysed by dihydrolipoyl dehydrogenase: lpd_2 (HDEF_2042).

The pathway described above: Lysine degradation - Candidatus Hamiltonella defensa (Acyrthosiphon pisum)
KEGG pathway hde00310
Class: Metabolism > Amino acid metabolism
